A KEGG organism pathway
Organism: Aerococcus viridans (Prokaryotes > Bacteria > Bacilli > Aerococcus)
Genes are placed on KEGG's reference pathway by orthology. The organism may not use every step.

## Reactions
* L-Tyrosine <=> 3-(4-Hydroxyphenyl)pyruvate. L-Tyrosine + 2-Oxoglutarate <=> 3-(4-Hydroxyphenyl)pyruvate + L-Glutamate (R00734, EC 2.6.1.9). Catalysed by histidinol-phosphate aminotransferase: AWM76_02400.
* 2-Hydroxyhepta-2,4-dienedioate => 2,4-Dihydroxyhept-2-enedioate. 2-Hydroxyhepta-2,4-dienedioate + H2O <=> 2,4-Dihydroxyhept-2-enedioate (R06897, EC 4.2.1.-). Catalysed by 2-oxo-hept-3-ene-1,7-dioate hydratase: AWM76_05180.
* 2-Oxohept-3-enedioate => 2,4-Dihydroxyhept-2-enedioate. 2-Oxohept-3-enedioate + H2O <=> 2,4-Dihydroxyhept-2-enedioate (R04132, EC 4.2.1.-). Catalysed by 2-oxo-hept-3-ene-1,7-dioate hydratase: AWM76_05180.
* 3,4-Dihydroxyphenylethyleneglycol <=> 3,4-Dihydroxymandelaldehyde. 3,4-Dihydroxyphenylethyleneglycol + NAD+ <=> 3,4-Dihydroxymandelaldehyde + NADH + H+ (R04880, EC 1.1.1.1). Catalysed by S-(hydroxymethyl)glutathione dehydrogenase / alcohol dehydrogenase: AWM76_06120, AWM76_09250; acetaldehyde dehydrogenase / alcohol dehydrogenase: AWM76_07035.

The pathway described above: Tyrosine metabolism - Aerococcus viridans
KEGG pathway avs00350
Class: Metabolism > Amino acid metabolism
